Pathway: Fanconi anemia pathway - Candidozyma auris
KEGG pathway caur03460
Organism: Candidozyma auris (Eukaryotes > Fungi > Ascomycetes > Pichiomycetes)
Projected from a reference pathway through KEGG orthologs, so not all of it need apply to this organism.
Class: Genetic Information Processing > Replication and repair

## Interactions and regulation (reference wiring, genes placed by orthology)
  The complex of CJI96_0002119 [BLM] + CJI96_0002274 [NCE4] + CJI96_0002292 [TOP3] binds CJI96_0000633 [RFA2]/CJI96_0002434 [RPA3].

## Genes
  CJI96_0002542: hypothetical_protein [K11511]
  CJI96_0005127: hypothetical_protein [K11137]
  CJI96_0002541: hypothetical_protein [K15361]
  CJI96_0002956: DNA_repair_protein_rhp51 [K04482]
  CJI96_0005446: mismatch repair ATPase MLH1 [K08734]
  CJI96_0000714: deoxycytidyl transferase [K03515; EC 2.7.7.-]
  CJI96_0000283: DNA-directed DNA polymerase [K02350; EC 2.7.7.7]
  CJI96_0002011: DNA-directed DNA polymerase eta [K03509; EC 2.7.7.7]
  CJI96_0002274: hypothetical_protein [K15364]
  CJI96_0002292: hypothetical_protein [K03165; EC 5.6.2.1]
  CJI96_0002119: ATP-dependent DNA helicase SGS1 [K10901; EC 5.6.2.4]
  CJI96_0000109: replication factor
  CJI96_0000633: hypothetical_protein [K10739]
  CJI96_0002434: hypothetical_protein [K10740]
  CJI96_0004555: hypothetical_protein [K08991; EC 3.1.22.-]
  CJI96_0002273: ssDNA endodeoxyribonuclease RAD1 [K10848; EC 3.1.-.-]
  CJI96_0004582: hypothetical_protein [K10849]
  CJI96_0002698: hypothetical_protein [K15079]
